One subsystem of EMBL GEMs Sporomusa ovata DSM 2662, a genome-scale metabolic model of Sporomusa ovata DSM 2662: 3 reactions and 2 genes.
The model file names no subsystems; reactions are grouped by the subsystem or pathway that their identifiers have in BiGG, VMH, KEGG or MetaCyc, so a group may be only a fragment of its pathway.

1. Acyl-CoA dehydrogenase (butanoyl-CoA), EC 1.3.99.2
   Crotonoyl-CoA + H+ + NADH => Butanoyl-CoA + NAD+  (cytosol)
   Genes: WP_021169961.1

2. Acyl-CoA dehydrogenase (hexanoyl-CoA), EC 1.3.1.44
   H+ + Trans-Hex-2-enoyl-CoA + NADH => Hexanoyl-CoA (n-C6:0CoA) + NAD+  (cytosol)
   Genes: WP_021169961.1

3. Fatty acid  CoA ligase  tetradecanoate
   ATP + CoA + Tetradecanoate (n-C14:0) => AMP + Diphosphate + Tetradecanoyl-CoA (n-C14:0CoA)  (cytosol)
   Genes: WP_028972148.1

Genes: WP_021169961.1, WP_028972148.1

Subsystem: Fatty Acid Degradation